Organism: Zea mays

Ligands in cell-cell communication lists:
1. A0A3L6F0I2: listed by PlantPhoneDB; from orthologs

Receptor: A0A3L6ET99